superpathway phosphatidate biosynthesis (yeast)

Organism: Yersinia pestis CO92
Source: YPES214092Cyc 21.5 (computationally predicted pathway/genome database)

Reactions in order:
1. dihydroxyacetone phosphate + oleoyl-CoA => 1-oleoyl-2-lyso-glycerone phosphate + coenzyme A (EC 2.3.1.42; RXN-15044)
   no enzyme is linked to this step in the database
2. 1-oleoyl-2-lyso-glycerone phosphate + NADPH + H+ => 1-oleyl-2-lyso-phosphatidate + NADP+ (EC 1.1.1.101; RXN-15046)
   no enzyme is linked to this step in the database
   follows step 4
3. 1-oleyl-2-lyso-phosphatidate + oleoyl-CoA => 1-18:1-2-18:1-phosphatidate + coenzyme A (EC 2.3.1.51; RXN-15043)
   enzyme: acyltransferase, encoded by parF (YPO0672)
   follows step 4
4. sn-glycerol 3-phosphate + oleoyl-CoA => 1-oleyl-2-lyso-phosphatidate + coenzyme A (EC 2.3.1.15; RXN-15045)
   enzyme: glycerol-3-phosphate acyltransferase PlsX, encoded by plsX (YPO1596)
   enzyme: glycerol-3-phosphate acyltransferase, encoded by plsB (YPO0312)
   enzyme: glycerol-3-phosphate acyltransferase PlsY, encoded by YPO0647
   follows step 5
5. dihydroxyacetone phosphate + NADH + H+ => sn-glycerol 3-phosphate + NAD+ (EC 1.1.1.8; 1.1.1.8-RXN)
   no enzyme is linked to this step in the database

Genes (5): YPO_RS04335, plsX, plsB, plsY, gpsA

Identifier: PWY-7411
Pathway class: Phospholipid Biosynthesis
Linked pathways: dihydroxyacetone phosphate -> glycolysis I (from glucose-6P)
Evidence: computational
